MapMan bin: Coenzyme metabolism > prenylquinone biosynthesis > ubiquinone biosynthesis > 4-hydroxybenzoate:polyprenyl diphosphate transferase (COQ2)
Species: Zoysia japonica ssp. nagirizaki
Database: MapMan bin assignment (PLAZA 5.0)
Identifier: 7.8.3.1
Parent bin: Coenzyme metabolism > prenylquinone biosynthesis > ubiquinone biosynthesis

Genes assigned to this bin (1):
- Zjn_sc00007.1.g00220.1.sm.mkhc
